Organism: Zunongwangia profunda SM-A87, genome GCF_000023465.1 (Bacteroidota); 12 of 14 orthologous groups of one pathway present.

- GlnS, Glutamyl-tRNA synthetase (COG0008; EC 6.1.1.17): ZPR_RS00110 (WP_013069539.1, 559 aa), ZPR_RS00130 (WP_013069543.1, 505 aa)
- HemA, Glutamyl-tRNA reductase (COG0373; EC 1.2.1.70): ZPR_RS00555 (WP_013069629.1, 417 aa)
- HemL, Glutamate-1-semialdehyde aminotransferase (COG0001; EC 5.4.3.8): ZPR_RS03835 (WP_013070299.1, 430 aa)
- HemB, Delta-aminolevulinic acid dehydratase (porphobilinogen synthase) (COG0113; EC 4.2.1.24): ZPR_RS00515 (WP_013069621.1, 328 aa)
- HemC, Porphobilinogen deaminase (COG0181; EC 2.5.1.61): ZPR_RS00550 (WP_013069628.1, 304 aa)
- HemD, Uroporphyrinogen-III synthase (COG1587; EC 4.2.1.75): ZPR_RS00545 (WP_013069627.1, 216 aa), ZPR_RS02330 (WP_013069999.1, 248 aa)
- HemE, Uroporphyrinogen-III decarboxylase (COG0407; EC 4.1.1.37): ZPR_RS00540 (WP_013069626.1, 342 aa)
- HemF, Coproporphyrinogen III oxidase, oxygen-dependent (COG0408; EC 1.3.3.3): ZPR_RS00525 (WP_013069623.1, 300 aa)
- HemN, Coproporphyrinogen III oxidase, SAM-dependent (COG0635; EC 1.3.98.3): ZPR_RS09095 (WP_148211695.1, 453 aa), ZPR_RS20320 (WP_013073659.1, 375 aa)
- HemJ, Protoporphyrinogen oxidase HemJ (COG1981; EC 1.3.99.-): ZPR_RS00580 (WP_013069634.1, 182 aa)
- HemH, Protoheme ferro-lyase (ferrochelatase) (COG0276; EC 4.99.1.1): ZPR_RS00570 (WP_013069632.1, 344 aa)
- CysG2, Siroheme synthase (precorrin-2 oxidase/ferrochelatase domain) (COG1648; EC 1.3.1.76): ZPR_RS17175 (WP_013073023.1, 197 aa)
Not found in this genome: FldA (COG0716), HemY (COG1232)

Pathway or system: Heme biosynthesis.
